AGORA2 Clostridium colicanis 209318: Histidine metabolism
Organism: Clostridium colicanis 209318
11 reactions and 15 genes.

- ATP + 5-Phospho-alpha-D-ribose 1-diphosphate => Diphosphate + 1-(5-Phosphoribosyl)-ATP in the cytosol. ATP phosphoribosyltransferase (EC 2.4.2.17), encoded by HMPREF1092_RS09335 or (HMPREF1092_RS09340 and unknown gene). MetaNetX MNXR68424.
- H2O + 1-(5-Phosphoribosyl)-ATP => H+ + Diphosphate + 1-(5-Phosphoribosyl)-AMP in the cytosol. phosphoribosyl-ATP pyrophosphatase (EC 3.6.1.31), encoded by (HMPREF1092_RS09295 or HMPREF1092_RS09300) and (HMPREF1092_RS09295 or HMPREF1092_RS09300). MetaNetX MNXR4426.
- H2O + 1-(5-Phosphoribosyl)-AMP => 1-(5-Phosphoribosyl)-5-[(5-phosphoribosylamino)methylideneamino]imidazole-4-carboxamide in the cytosol. phosphoribosyl-AMP cyclohydrolase (EC 3.5.4.19), encoded by (HMPREF1092_RS09300 or HMPREF1092_RS09295) and (HMPREF1092_RS09300 or HMPREF1092_RS09295). MetaNetX MNXR4424.
- 1-(5-Phosphoribosyl)-5-[(5-phosphoribosylamino)methylideneamino]imidazole-4-carboxamide <=> 5-[(5-phospho-1-deoxyribulos-1-ylamino)methylideneamino]-1-(5-phosphoribosyl)imidazole-4-carboxamide in the cytosol. 1-(5-phosphoribosyl)-5-[(5-phosphoribosylamino)methylideneamino)imidazole-4-carboxamide isomerase (EC 5.3.1.16), encoded by HMPREF1092_RS09310. MetaNetX MNXR4439.
- L-glutamine + 5-[(5-phospho-1-deoxyribulos-1-ylamino)methylideneamino]-1-(5-phosphoribosyl)imidazole-4-carboxamide => 5-Amino-1-(5-Phospho-D-ribosyl)imidazole-4-carboxamide + D-erythro-1-(Imidazol-4-yl)glycerol 3-phosphate + L-glutamate + H+ in the cytosol. Imidazole-glycerol-3-phosphate synthase (EC 2.4.2.-), encoded by HMPREF1092_RS09315 and HMPREF1092_RS09305. MetaNetX MNXR31741.
- D-erythro-1-(Imidazol-4-yl)glycerol 3-phosphate => H2O + 3-(Imidazol-4-yl)-2-oxopropyl phosphate in the cytosol. imidazoleglycerol-phosphate dehydratase (EC 4.2.1.19), encoded by HMPREF1092_RS09320. MetaNetX MNXR3090.
- 2-Oxoglutarate + L-Histidinol phosphate <=> L-glutamate + 3-(Imidazol-4-yl)-2-oxopropyl phosphate in the cytosol. Histidinol-phosphate aminotransferase (EC 2.6.1.9), encoded by (HMPREF1092_RS00850 or HMPREF1092_RS09325) and HMPREF1092_RS00850. MetaNetX MNXR31722.
- H2O + L-Histidinol phosphate => L-Histidinol + phosphate in the cytosol. histidinol-phosphatase (EC 3.1.3.15), encoded by HMPREF1092_RS07825 or HMPREF1092_RS02390 or HMPREF1092_RS06550. MetaNetX MNXR2969.
- L-Histidinol + NAD+ <=> H+ + L-Histidinal + NADH in the cytosol. L-histidinol:NAD+ oxidoreductase, encoded by HMPREF1092_RS09330. MetaNetX MNXR58251.
- H2O + L-Histidinal + NAD+ => 2 H+ + L-histidine + NADH in the cytosol. L-histidinal:NAD+ oxidoreductase, encoded by HMPREF1092_RS09330. MetaNetX MNXR59227.
- H2O + imidazole-4-acetaldehyde + NAD+ => 2 H+ + imidazol-4-ylacetate + NADH in the cytosol. Imidazole Acetaldeyde Dehydrogenase (EC 1.2.1.3), encoded by HMPREF1092_RS11230. Rhea 31062; KEGG R04065; MetaNetX MNXR95745.